Organism: Luteimicrobium subarcticum. Proteins placed by automatic annotation (unreviewed entries).

Sub-pathway: protein N(6)-(lipoyl)lysine from octanoyl-[acyl-carrier-protein]
Step 1 of 2: lipoyl(octanoyl) transferase (EC 2.3.1.181). Genes: lipB (CLV34_2037, A0A2M8WRB0)
  octanoyl-[ACP] + L-lysyl-[protein] = N(6)-octanoyl-L-lysyl-[protein] + holo-[ACP] + H(+) [RHEA:17665]
Step 2 of 2: lipoyl synthase (EC 2.8.1.8). Genes: lipA (CLV34_2036, A0A2M8WR93)
  [[Fe-S] cluster scaffold protein carrying a second [4Fe-4S](2+) cluster] + N(6)-octanoyl-L-lysyl-[protein] + 2 oxidized [2Fe-2S]-[ferredoxin] + 2 S-adenosyl-L-methionine + 4 H(+) = [[Fe-S] cluster scaffold protein] + N(6)-[(R)-dihydrolipoyl]-L-lysyl-[protein] + 4 Fe(3+) + 2 hydrogen sulfide + 2 5'-deoxyadenosine + 2 L-methionine + 2 reduced [2Fe-2S]-[ferredoxin] [RHEA:16585]

Pathway: protein lipoylation via endogenous pathway (protein modification) in Luteimicrobium subarcticum.
